UMP biosynthesis via de novo pathway in Henningerozyma blattae CBS 6284

Class: Pyrimidine metabolism. Proteins placed by automatic annotation (unreviewed entries).

Sub-pathway: (S)-dihydroorotate from bicarbonate
Step 2 of 3: aspartate carbamoyltransferase (EC 2.1.3.2); carbamoyl-phosphate synthase (glutamine-hydrolyzing) (EC 6.3.5.5); carbamoyl-phosphate synthase (ammonia) (EC 6.3.4.16); glutaminase (EC 3.5.1.2). Genes: TBLA0B07830 (TBLA_0B07830, I2GZP7)
  carbamoyl phosphate + L-aspartate = N-carbamoyl-L-aspartate + phosphate + H(+) [RHEA:20013]
  hydrogencarbonate + L-glutamine + 2 ATP + H2O = carbamoyl phosphate + L-glutamate + 2 ADP + phosphate + 2 H(+) [RHEA:18633]
  hydrogencarbonate + NH4(+) + 2 ATP = carbamoyl phosphate + 2 ADP + phosphate + 2 H(+) [RHEA:18029]
  L-glutamine + H2O = L-glutamate + NH4(+) [RHEA:15889]

Sub-pathway: orotate from (S)-dihydroorotate (quinone route)
Step 1 of 1: dihydroorotate dehydrogenase (quinone) (EC 1.3.5.2). Genes: TBLA0F01920 (TBLA_0F01920, I2H5T2)
  (S)-dihydroorotate + a quinone = orotate + a quinol [RHEA:30187]

Sub-pathway: UMP from orotate
Step 2 of 2: orotidine-5'-phosphate decarboxylase (EC 4.1.1.23). Genes: TBLA0C01610 (TBLA_0C01610, I2H0S3)
  orotidine 5'-phosphate + H(+) = UMP + CO2 [RHEA:11596]

Not placed at a step:
Member: dihydroorotate oxidase (fumarate) (EC 1.3.98.1). Genes: TBLA0B10140 (TBLA_0B10140, I2H0C9)
  (S)-dihydroorotate + fumarate = orotate + succinate [RHEA:30059]
Other members. Genes: TBLA0B03170 (TBLA_0B03170, I2GYF6), TBLA0I03180 (TBLA_0I03180, I2H9C1)
